L-histidine biosynthesis in Aureibaculum algae

Class: Amino-acid biosynthesis. Proteins placed by automatic annotation (unreviewed entries).

Sub-pathway: L-histidine from 5-phospho-alpha-D-ribose 1-diphosphate
Step 1 of 9: ATP phosphoribosyltransferase (EC 2.4.2.17). Genes: hisG (FF125_12620, A0A5B7TSQ1)
  1-(5-phospho-beta-D-ribosyl)-ATP + diphosphate = 5-phospho-alpha-D-ribose 1-diphosphate + ATP [RHEA:18473]
Step 3 of 9: phosphoribosyl-AMP cyclohydrolase (EC 3.5.4.19); phosphoribosyl-ATP diphosphatase (EC 3.6.1.31). Genes: hisI (FF125_08765, A0A5B7TUA0)
  1-(5-phospho-beta-D-ribosyl)-5'-AMP + H2O = 1-(5-phospho-beta-D-ribosyl)-5-[(5-phospho-beta-D-ribosylamino)methylideneamino]imidazole-4-carboxamide [RHEA:20049]
  1-(5-phospho-beta-D-ribosyl)-ATP + H2O = 1-(5-phospho-beta-D-ribosyl)-5'-AMP + diphosphate + H(+) [RHEA:22828]
Step 4 of 9: 1-(5-phosphoribosyl)-5-[(5-phosphoribosylamino)methylideneamino]imidazole-4-carboxamide isomerase (EC 5.3.1.16). Genes: hisA (FF125_08750, A0A5B7TTI6)
  1-(5-phospho-beta-D-ribosyl)-5-[(5-phospho-beta-D-ribosylamino)methylideneamino]imidazole-4-carboxamide = 5-[(5-phospho-1-deoxy-D-ribulos-1-ylimino)methylamino]-1-(5-phospho-beta-D-ribosyl)imidazole-4-carboxamide [RHEA:15469]
Step 5 of 9: imidazole glycerol-phosphate synthase (EC 4.3.2.10). Genes: hisF (FF125_08760, A0A5B7TTT9)
  5-[(5-phospho-1-deoxy-D-ribulos-1-ylimino)methylamino]-1-(5-phospho-beta-D-ribosyl)imidazole-4-carboxamide + L-glutamine = D-erythro-1-(imidazol-4-yl)glycerol 3-phosphate + 5-amino-1-(5-phospho-beta-D-ribosyl)imidazole-4-carboxamide + L-glutamate + H(+) [RHEA:24793]
Step 5 of 9: imidazole glycerol-phosphate synthase (EC 4.3.2.10); glutaminase (EC 3.5.1.2). Genes: hisH (FF125_12595, A0A5B7TVA7)
  5-[(5-phospho-1-deoxy-D-ribulos-1-ylimino)methylamino]-1-(5-phospho-beta-D-ribosyl)imidazole-4-carboxamide + L-glutamine = D-erythro-1-(imidazol-4-yl)glycerol 3-phosphate + 5-amino-1-(5-phospho-beta-D-ribosyl)imidazole-4-carboxamide + L-glutamate + H(+) [RHEA:24793]
  L-glutamine + H2O = L-glutamate + NH4(+) [RHEA:15889]
Step 6 of 9: imidazoleglycerol-phosphate dehydratase (EC 4.2.1.19); histidinol-phosphatase (EC 3.1.3.15). Genes: hisB (FF125_12600, A0A5B7TVB9)
  D-erythro-1-(imidazol-4-yl)glycerol 3-phosphate = 3-(imidazol-4-yl)-2-oxopropyl phosphate + H2O [RHEA:11040]
  L-histidinol phosphate + H2O = L-histidinol + phosphate [RHEA:14465]
Step 7 of 9: histidinol-phosphate transaminase (EC 2.6.1.9). Genes: hisC (FF125_12605, A0A5B7TR91)
  L-histidinol phosphate + 2-oxoglutarate = 3-(imidazol-4-yl)-2-oxopropyl phosphate + L-glutamate [RHEA:23744]
Step 8 of 9: histidinol-phosphatase (EC 3.1.3.15). Genes: FF125_07805 (A0A5B7TN73)
  L-histidinol phosphate + H2O = L-histidinol + phosphate [RHEA:14465]
Step 9 of 9: histidinol dehydrogenase (EC 1.1.1.23). Genes: hisD (FF125_12610, A0A5B7TVX8)
  L-histidinol + 2 NAD(+) + H2O = L-histidine + 2 NADH + 3 H(+) [RHEA:20641]
